Pathway: Biosynthesis of unsaturated fatty acids - Aliivibrio wodanis
KEGG pathway awd01040
Organism: Aliivibrio wodanis (Prokaryotes > Bacteria > other Gammaproteobacteria > Aliivibrio)
The steps and any description are KEGG's general ones. This genome's genes are matched to them by orthology.
Class: Metabolism > Lipid metabolism

Reactions
* Palmitoyl-CoA => Hexadecanoic acid. Palmitoyl-CoA + H2O <=> CoA + Hexadecanoic acid (R01274, EC 3.1.2.2, 3.1.2.20, 3.1.2.-). Catalysed by acyl-CoA thioesterase I: AWOD_II_1216; acyl-CoA thioesterase II: tesB (AWOD_I_1672); acyl-CoA thioesterase: yciA (AWOD_I_1023), yciA (AWOD_I_1409).
* Stearoyl-CoA => Oleoyl-CoA. Stearoyl-CoA + 2 Ferrocytochrome b5 + Oxygen + 2 H+ <=> Oleoyl-CoA + 2 Ferricytochrome b5 + 2 H2O (R02222, EC 1.14.19.1). Catalysed by stearoyl-CoA desaturase (Delta-9 desaturase): AWOD_II_0281.
* Palmitoyl-CoA => Palmitoleoyl-CoA. Palmitoyl-CoA + 2 Ferrocytochrome b5 + Oxygen + 2 H+ <=> Palmitoleoyl-CoA + 2 Ferricytochrome b5 + 2 H2O (R12173, EC 1.14.19.1). Catalysed by stearoyl-CoA desaturase (Delta-9 desaturase): AWOD_II_0281.
